L-proline biosynthesis in Asparagus officinalis

Class: Amino-acid biosynthesis. Proteins placed by automatic annotation (unreviewed entries).

Sub-pathway: L-glutamate 5-semialdehyde from L-glutamate
Step 2 of 2: glutamate-5-semialdehyde dehydrogenase (EC 1.2.1.41); glutamate 5-kinase (EC 2.7.2.11). Genes: A4U43_C07F1280 (A0A5P1EAF1), A4U43_C05F2840 (A0A5P1ENW4), A4U43_C02F910 (A0A5P1FJY1)
  L-glutamate 5-semialdehyde + phosphate + NADP(+) = L-glutamyl 5-phosphate + NADPH + H(+) [RHEA:19541]
  L-glutamate + ATP = L-glutamyl 5-phosphate + ADP [RHEA:14877]

Sub-pathway: L-proline from L-glutamate 5-semialdehyde
Step 1 of 1: pyrroline-5-carboxylate reductase (EC 1.5.1.2). Genes: A4U43_C07F15880 (A0A5P1ECD2)
  L-proline + NADP(+) = (S)-1-pyrroline-5-carboxylate + NADPH + 2 H(+) [RHEA:14109]
  L-proline + NAD(+) = (S)-1-pyrroline-5-carboxylate + NADH + 2 H(+) [RHEA:14105]

Not placed at a step:
Other members. Genes: A4U43_C06F18850 (A0A5P1ENS7)
